Lysine biosynthesis - Xiashengella succiniciproducens
KEGG pathway alkq00300
Organism: Xiashengella succiniciproducens (Prokaryotes > Bacteria > Bacteroidota > Xiashengella)
The steps and any description are KEGG's general ones. This genome's genes are matched to them by orthology.
Class: Metabolism > Amino acid metabolism

## Lysine biosynthesis, DAP aminotransferase pathway, aspartate => lysine (module M00527, complete in this genome)
1) L-Aspartate => 4-Phospho-L-aspartate. ATP + L-Aspartate <=> ADP + 4-Phospho-L-aspartate (R00480, EC 2.7.2.4). Catalysed by aspartate kinase: M9189_02300, M9189_03545; bifunctional aspartokinase / homoserine dehydrogenase 1: thrA (M9189_08275).
2) 4-Phospho-L-aspartate => L-Aspartate 4-semialdehyde. L-Aspartate 4-semialdehyde + Orthophosphate + NADP+ <=> 4-Phospho-L-aspartate + NADPH + H+ (R02291, EC 1.2.1.11). Catalysed by aspartate-semialdehyde dehydrogenase: M9189_12550.
3) L-Aspartate 4-semialdehyde => (2S,4S)-4-Hydroxy-2,3,4,5-tetrahydrodipicolinate. L-Aspartate 4-semialdehyde + Pyruvate <=> (2S,4S)-4-Hydroxy-2,3,4,5-tetrahydrodipicolinate + H2O (R10147, EC 4.3.3.7). Catalysed by 4-hydroxy-tetrahydrodipicolinate synthase: dapA (M9189_04045).
4) (2S,4S)-4-Hydroxy-2,3,4,5-tetrahydrodipicolinate => 2,3,4,5-Tetrahydrodipicolinate. 2,3,4,5-Tetrahydrodipicolinate + NAD+ + H2O <=> (2S,4S)-4-Hydroxy-2,3,4,5-tetrahydrodipicolinate + NADH + H+ (R04198, EC 1.17.1.8). Catalysed by 4-hydroxy-tetrahydrodipicolinate reductase: dapB (M9189_08115). Alternatively: 2,3,4,5-Tetrahydrodipicolinate + NADP+ + H2O <=> (2S,4S)-4-Hydroxy-2,3,4,5-tetrahydrodipicolinate + NADPH + H+ (R04199, EC 1.17.1.8). Catalysed by 4-hydroxy-tetrahydrodipicolinate reductase: dapB.
5) 2,3,4,5-Tetrahydrodipicolinate <=> LL-2,6-Diaminoheptanedioate. LL-2,6-Diaminoheptanedioate + 2-Oxoglutarate <=> 2,3,4,5-Tetrahydrodipicolinate + L-Glutamate + H2O (R07613, EC 2.6.1.83). Catalysed by LL-diaminopimelate aminotransferase: M9189_08340.
6) LL-2,6-Diaminoheptanedioate <=> meso-2,6-Diaminoheptanedioate (R02735, EC 5.1.1.7). Catalysed by diaminopimelate epimerase: dapF (M9189_06485).
7) meso-2,6-Diaminoheptanedioate => L-Lysine. meso-2,6-Diaminoheptanedioate <=> L-Lysine + CO2 (R00451, EC 4.1.1.20). Catalysed by diaminopimelate decarboxylase: lysA (M9189_02305).

## Lysine biosynthesis, succinyl-DAP pathway, aspartate => lysine (module M00016, partly present)
1) L-Aspartate => 4-Phospho-L-aspartate. Reaction R00480 (M9189_02300, M9189_03545, thrA), as in step 1 of module M00527.
2) 4-Phospho-L-aspartate => L-Aspartate 4-semialdehyde. Reaction R02291 (M9189_12550), as in step 2 of module M00527.
3) L-Aspartate 4-semialdehyde => (2S,4S)-4-Hydroxy-2,3,4,5-tetrahydrodipicolinate. Reaction R10147 (dapA), as in step 3 of module M00527.
4) (2S,4S)-4-Hydroxy-2,3,4,5-tetrahydrodipicolinate => 2,3,4,5-Tetrahydrodipicolinate. Reaction R04198 (dapB), as in step 4 of module M00527. Alternatively: Reaction R04199 (dapB), as in step 4 of module M00527.
5) 2,3,4,5-Tetrahydrodipicolinate => N-Succinyl-2-L-amino-6-oxoheptanedioate. Succinyl-CoA + 2,3,4,5-Tetrahydrodipicolinate + H2O <=> CoA + N-Succinyl-2-L-amino-6-oxoheptanedioate (R04365, EC 2.3.1.117). Catalysed by 2,3,4,5-tetrahydropyridine-2,6-dicarboxylate N-succinyltransferase: M9189_00990, M9189_11240.
6) N-Succinyl-2-L-amino-6-oxoheptanedioate <=> N-Succinyl-LL-2,6-diaminoheptanedioate. N-Succinyl-LL-2,6-diaminoheptanedioate + 2-Oxoglutarate <=> N-Succinyl-2-L-amino-6-oxoheptanedioate + L-Glutamate (R04475, EC 2.6.1.17). Catalysed by acetylornithine/N-succinyldiaminopimelate aminotransferase: M9189_02010.
7) N-Succinyl-LL-2,6-diaminoheptanedioate => LL-2,6-Diaminoheptanedioate. Reaction R02734. No gene is listed for this step.
8) LL-2,6-Diaminoheptanedioate <=> meso-2,6-Diaminoheptanedioate. Reaction R02735 (dapF), as in step 6 of module M00527.
9) meso-2,6-Diaminoheptanedioate => L-Lysine. Reaction R00451 (lysA), as in step 7 of module M00527.

## Further reactions
- L-2-Amino-6-oxoheptanedioate <=> meso-2,6-Diaminoheptanedioate. meso-2,6-Diaminoheptanedioate + NADP+ + H2O <=> L-2-Amino-6-oxoheptanedioate + Ammonia + NADPH + H+ (R02755, EC 1.4.1.16). Catalysed by diaminopimelate dehydrogenase: M9189_04935.
- meso-2,6-Diaminoheptanedioate => UDP-N-acetylmuramoyl-L-alanyl-gamma-D-glutamyl-meso-2,6-diaminopimelate. ATP + UDP-N-acetylmuramoyl-L-alanyl-D-glutamate + meso-2,6-Diaminoheptanedioate <=> ADP + Orthophosphate + UDP-N-acetylmuramoyl-L-alanyl-gamma-D-glutamyl-meso-2,6-diaminopimelate (R02788, EC 6.3.2.13). Catalysed by UDP-N-acetylmuramoyl-L-alanyl-D-glutamate--2,6-diaminopimelate ligase: M9189_03460.
- UDP-N-acetylmuramoyl-L-alanyl-gamma-D-glutamyl-meso-2,6-diaminopimelate => UDP-N-acetylmuramoyl-L-alanyl-D-glutamyl-6-carboxy-L-lysyl-D-alanyl-D-alanine. ATP + UDP-N-acetylmuramoyl-L-alanyl-gamma-D-glutamyl-meso-2,6-diaminopimelate + D-Alanyl-D-alanine <=> ADP + Orthophosphate + UDP-N-acetylmuramoyl-L-alanyl-D-glutamyl-6-carboxy-L-lysyl-D-alanyl-D-alanine (R04617, EC 6.3.2.10). Catalysed by Alr-MurF fusion protein: M9189_10720; UDP-N-acetylmuramoyl-tripeptide--D-alanyl-D-alanine ligase: M9189_11395.
- L-Homoserine <=> L-Aspartate 4-semialdehyde. L-Homoserine + NAD+ <=> L-Aspartate 4-semialdehyde + NADH + H+ (R01773, EC 1.1.1.3). Catalysed by bifunctional aspartokinase / homoserine dehydrogenase 1: thrA.
- L-Homoserine <=> L-Aspartate 4-semialdehyde. L-Homoserine + NADP+ <=> L-Aspartate 4-semialdehyde + NADPH + H+ (R01775, EC 1.1.1.3). Catalysed by bifunctional aspartokinase / homoserine dehydrogenase 1: thrA.

## Modules complete in this genome
- Lysine biosynthesis, DAP dehydrogenase pathway, aspartate => lysine (M00526)
- Lysine biosynthesis, DAP aminotransferase pathway, aspartate => lysine (M00527)
